Organism: Neokomagataea tanensis. Proteins placed by automatic annotation (unreviewed entries).

Member: glutathione gamma-glutamate hydrolase (EC 3.4.19.13); gamma-glutamyltransferase (EC 2.3.2.2). Genes: ggt (D5366_02075, A0A4Y6V7E2)
  an S-substituted glutathione + H2O = an S-substituted L-cysteinylglycine + L-glutamate [RHEA:59468]
  an N-terminal (5-L-glutamyl)-[peptide] + an alpha-amino acid = 5-L-glutamyl amino acid + an N-terminal L-alpha-aminoacyl-[peptide] [RHEA:23904]
  glutathione + H2O = L-cysteinylglycine + L-glutamate [RHEA:28807]

Pathway: glutathione metabolism (sulfur metabolism) in Neokomagataea tanensis.
